A KEGG organism pathway
Organism: Brucepastera parasyntrophica (Prokaryotes > Bacteria > Spirochaetota > Brucepastera)
The steps and any description are KEGG's general ones. This genome's genes are matched to them by orthology.

Reactions
- Riboflavin => FMN. ATP + Riboflavin <=> ADP + FMN (R00549, EC 2.7.1.26). Catalysed by riboflavin kinase / FMN adenylyltransferase: K7I13_02010.
- FMN => FAD. ATP + FMN <=> Diphosphate + FAD (R00161, EC 2.7.7.2). Catalysed by riboflavin kinase / FMN adenylyltransferase: K7I13_02010.

The pathway described above: Riboflavin metabolism - Brucepastera parasyntrophica
KEGG pathway bpaa00740
Class: Metabolism > Metabolism of cofactors and vitamins
